A KEGG organism pathway
Organism: Proteiniphilum saccharofermentans (Prokaryotes > Bacteria > Bacteroidota > Proteiniphilum)
Genes are placed on KEGG's reference pathway by orthology. The organism may not use every step.

## Reaction sequence 1
1) 3-Phospho-D-glycerate <=> 3-Phosphonooxypyruvate. 3-Phospho-D-glycerate + NAD+ <=> 3-Phosphonooxypyruvate + NADH + H+ (R01513, EC 1.1.1.95). Catalysed by D-3-phosphoglycerate dehydrogenase / 2-oxoglutarate reductase: PSM36_0621.
2) 3-Phosphonooxypyruvate <=> O-Phospho-L-serine. O-Phospho-L-serine + 2-Oxoglutarate <=> 3-Phosphonooxypyruvate + L-Glutamate (R04173, EC 2.6.1.52). Catalysed by phosphoserine aminotransferase: serC (PSM36_0622).
3) O-Phospho-L-serine => L-Serine. O-Phospho-L-serine + H2O <=> L-Serine + Orthophosphate (R00582, EC 3.1.3.3). Catalysed by phosphoserine phosphatase: PSM36_0697.

## Reaction sequence 2
1) Glycine + Lipoylprotein <=> [Protein]-S8-aminomethyldihydrolipoyllysine + CO2 (R03425, EC 1.4.4.2). Catalysed by glycine cleavage system P protein (glycine dehydrogenase): gcvP (PSM36_1881).
2) [Protein]-S8-aminomethyldihydrolipoyllysine + Tetrahydrofolate <=> Dihydrolipoylprotein + 5,10-Methylenetetrahydrofolate + Ammonia (R04125, EC 2.1.2.10). Catalysed by glycine cleavage system T protein (aminomethyltransferase): gcvT (PSM36_1019).
3) Dihydrolipoylprotein => Lipoylprotein. Dihydrolipoylprotein + NAD+ <=> Lipoylprotein + NADH + H+ (R03815, EC 1.8.1.4). Catalysed by dihydrolipoyl dehydrogenase: PSM36_2183, PSM36_2445.
4) From the substrate of step 2: Glycine + Tetrahydrofolate => Ammonia + 5,10-Methylenetetrahydrofolate. Glycine + Tetrahydrofolate + NAD+ <=> 5,10-Methylenetetrahydrofolate + Ammonia + CO2 + NADH + H+ (R01221, EC 1.4.1.27). Catalysed by glycine cleavage system P protein (glycine dehydrogenase): gcvP; dihydrolipoyl dehydrogenase: PSM36_2183, PSM36_2445; glycine cleavage system T protein (aminomethyltransferase): gcvT; glycine cleavage system H protein: PSM36_2001.

## Reaction sequence 3 (genes listed for only part of it)
1) L-Aspartate => 4-Phospho-L-aspartate. ATP + L-Aspartate <=> ADP + 4-Phospho-L-aspartate (R00480, EC 2.7.2.4). Catalysed by aspartate kinase: PSM36_3285; bifunctional aspartokinase / homoserine dehydrogenase 1: thrA (PSM36_0078).
2) 4-Phospho-L-aspartate => L-Aspartate 4-semialdehyde. L-Aspartate 4-semialdehyde + Orthophosphate + NADP+ <=> 4-Phospho-L-aspartate + NADPH + H+ (R02291, EC 1.2.1.11). Catalysed by aspartate-semialdehyde dehydrogenase: asd (PSM36_0289).
3) L-Aspartate 4-semialdehyde <=> L-Homoserine. L-Homoserine + NAD+ <=> L-Aspartate 4-semialdehyde + NADH + H+ (R01773, EC 1.1.1.3). Catalysed by bifunctional aspartokinase / homoserine dehydrogenase 1: thrA. Alternatively: L-Homoserine + NADP+ <=> L-Aspartate 4-semialdehyde + NADPH + H+ (R01775, EC 1.1.1.3). Catalysed by bifunctional aspartokinase / homoserine dehydrogenase 1: thrA.
4) L-Homoserine => O-Phospho-L-homoserine. Reaction R01771. No gene is listed for this step.
5) O-Phospho-L-homoserine => L-Threonine. O-Phospho-L-homoserine + H2O <=> L-Threonine + Orthophosphate (R01466, EC 4.2.3.1). Catalysed by threonine synthase: thrC (PSM36_0076), PSM36_0586.

## Further reactions
- Glycine <=> L-Serine. 5,10-Methylenetetrahydrofolate + Glycine + H2O <=> Tetrahydrofolate + L-Serine (R00945, EC 2.1.2.1). Catalysed by glycine hydroxymethyltransferase: glyA (PSM36_2649).
- L-Serine => Pyruvate. L-Serine <=> Pyruvate + Ammonia (R00220, EC 4.3.1.17). Catalysed by L-serine dehydratase: PSM36_1267.
- L-Threonine <=> Glycine. L-Threonine <=> Glycine + Acetaldehyde (R00751, EC 4.1.2.48). Catalysed by threonine aldolase: PSM36_2809.
- Glycine <=> L-2-Amino-3-oxobutanoic acid. Acetyl-CoA + Glycine <=> CoA + L-2-Amino-3-oxobutanoic acid (R00371, EC 2.3.1.29). Catalysed by glycine C-acetyltransferase: PSM36_0587, PSM36_1741.
- Glycine <=> L-Allothreonine. L-Allothreonine <=> Glycine + Acetaldehyde (R06171, EC 4.1.2.48). Catalysed by threonine aldolase: PSM36_2809.
- L-Allothreonine => L-2-Amino-3-oxobutanoic acid. L-Allothreonine + NADP+ <=> L-2-Amino-3-oxobutanoic acid + NADPH + H+ (R10851, EC 1.1.1.381). Catalysed by 3-hydroxy acid dehydrogenase / malonic semialdehyde reductase: ydfG (PSM36_1115).
- L-Threonine => L-2-Amino-3-oxobutanoic acid. L-Threonine + NAD+ <=> L-2-Amino-3-oxobutanoic acid + NADH + H+ (R01465, EC 1.1.1.103). Catalysed by threonine 3-dehydrogenase: tdh (PSM36_1742).
- L-Serine => Phosphatidylserine. CDP-diacylglycerol + L-Serine <=> CMP + Phosphatidylserine (R01800, EC 2.7.8.8). Catalysed by CDP-diacylglycerol---serine O-phosphatidyltransferase: PSM36_0590.
- L-Serine => L-Tryptophan. L-Serine + Indoleglycerol phosphate <=> L-Tryptophan + D-Glyceraldehyde 3-phosphate + H2O (R02722, EC 4.2.1.20). Catalysed by tryptophan synthase alpha chain: trpA (PSM36_0216); tryptophan synthase beta chain: trpB (PSM36_0210); tryptophan synthase beta chain: trpB2 (PSM36_2355).
- D-Glycerate => 2-Phospho-D-glycerate. D-Glycerate + ATP <=> 2-Phospho-D-glycerate + ADP (R08572, EC 2.7.1.165). Catalysed by glycerate 2-kinase: PSM36_1073.
- 2-Phospho-D-glycerate <=> 3-Phospho-D-glycerate (R01518, EC 5.4.2.11, 5.4.2.12). Catalysed by 2,3-bisphosphoglycerate-dependent phosphoglycerate mutase: gpmA (PSM36_3384); 2,3-bisphosphoglycerate-independent phosphoglycerate mutase: apgM (PSM36_0077).

This pathway is Glycine, serine and threonine metabolism - Proteiniphilum saccharofermentans.
KEGG pathway psac00260
Class: Metabolism > Amino acid metabolism

Serine is derived from 3-phospho-D-glycerate, an intermediate of glycolysis, and glycine is derived from serine. Threonine is an essential amino acid, which animals cannot synthesize. In bacteria and plants, threonine is derived from aspartate.

## Modules complete in this genome
- Serine biosynthesis, glycerate-3P => serine (M00020)
- Glycine cleavage system (M00621)
